Phosphatidylcholine biosynthesis in Bugula neritina

Class: Phospholipid metabolism. Proteins placed by automatic annotation (unreviewed entries).

Member: phosphatidylethanolamine N-methyltransferase (EC 2.1.1.17); phosphatidyl-N-methylethanolamine N-methyltransferase (EC 2.1.1.71). Genes: EB796_015336 (A0A7J7JJ53)
  a 1,2-diacyl-sn-glycero-3-phosphoethanolamine + S-adenosyl-L-methionine = a 1,2-diacyl-sn-glycero-3-phospho-N-methylethanolamine + S-adenosyl-L-homocysteine + H(+) [RHEA:11164]
  a 1,2-diacyl-sn-glycero-3-phospho-N-methylethanolamine + S-adenosyl-L-methionine = a 1,2-diacyl-sn-glycero-3-phospho-N,N-dimethylethanolamine + S-adenosyl-L-homocysteine + H(+) [RHEA:32735]
  a 1,2-diacyl-sn-glycero-3-phospho-N,N-dimethylethanolamine + S-adenosyl-L-methionine = a 1,2-diacyl-sn-glycero-3-phosphocholine + S-adenosyl-L-homocysteine + H(+) [RHEA:32739]
Member: phosphatidylethanolamine N-methyltransferase (EC 2.1.1.17); phosphatidyl-N-methylethanolamine N-methyltransferase (EC 2.1.1.71). Genes: EB796_015338 (A0A7J7JL77)
  a 1,2-diacyl-sn-glycero-3-phosphoethanolamine + S-adenosyl-L-methionine = a 1,2-diacyl-sn-glycero-3-phospho-N-methylethanolamine + S-adenosyl-L-homocysteine + H(+) [RHEA:11164]
  a 1,2-diacyl-sn-glycero-3-phospho-N,N-dimethylethanolamine + S-adenosyl-L-methionine = a 1,2-diacyl-sn-glycero-3-phosphocholine + S-adenosyl-L-homocysteine + H(+) [RHEA:32739]
  a 1,2-diacyl-sn-glycero-3-phospho-N-methylethanolamine + S-adenosyl-L-methionine = a 1,2-diacyl-sn-glycero-3-phospho-N,N-dimethylethanolamine + S-adenosyl-L-homocysteine + H(+) [RHEA:32735]
Other members. Genes: EB796_000913 (A0A7J7KRE6)
